MapMan bin: RNA processing > RNA modification > mRNA methylation
Species: Vanilla planifolia
Database: MapMan bin assignment (PLAZA 5.0)
Identifier: 16.5.8
Parent bin: RNA processing > RNA modification
Child terms with annotated genes: RNA processing > RNA modification > mRNA methylation > adenosine N6-methylation (5); RNA processing > RNA modification > mRNA methylation > N6-methyladenosine methylation reading (7); RNA processing > RNA modification > mRNA methylation > N6-methyladenosine demethylation (4); RNA processing > RNA modification > mRNA methylation > N6-methylated AMP degradation (2)

RNA processing > RNA modification > mRNA methylation > adenosine N6-methylation (5):
HPP92_005908, HPP92_007392, HPP92_013532, HPP92_018498, HPP92_021066

RNA processing > RNA modification > mRNA methylation > N6-methyladenosine methylation reading (7):
HPP92_005279 HPP92_018643 HPP92_000246 HPP92_025347 HPP92_017025 HPP92_013957 HPP92_003752

RNA processing > RNA modification > mRNA methylation > N6-methyladenosine demethylation (4):
- HPP92_000820
- HPP92_011805
- HPP92_001338
- HPP92_000818

RNA processing > RNA modification > mRNA methylation > N6-methylated AMP degradation (2):
HPP92_016316, HPP92_016297
